L-lysine biosynthesis via AAA pathway in Chytriomyces confervae

Class: Amino-acid biosynthesis. Proteins placed by automatic annotation (unreviewed entries).

Sub-pathway: L-alpha-aminoadipate from 2-oxoglutarate
Step 1 of 5: homocitrate synthase (EC 2.3.3.14). Genes: CcCBS67573_g10416 (A0A507CYT3), CcCBS67573_g03045 (A0A507FGZ2)
  acetyl-CoA + 2-oxoglutarate + H2O = (2R)-homocitrate + CoA + H(+) [RHEA:12929]
Step 3 of 5: homoaconitate hydratase (EC 4.2.1.36). Genes: CcCBS67573_g02136 (A0A507FJV5)
  (2R,3S)-homoisocitrate = cis-homoaconitate + H2O [RHEA:15485]

Sub-pathway: L-lysine from L-alpha-aminoadipate (fungal route)
Step 1 of 3: L-aminoadipate-semialdehyde dehydrogenase (EC 1.2.1.31); L-2-aminoadipate reductase (EC 1.2.1.95). Genes: CcCBS67573_g07289 (A0A507EY29)
  (S)-2-amino-6-oxohexanoate + NADP(+) + H2O = L-2-aminoadipate + NADPH + 2 H(+) [RHEA:12304]
  (S)-2-amino-6-oxohexanoate + AMP + diphosphate + NADP(+) = L-2-aminoadipate + NADPH + ATP + H(+) [RHEA:46936]
  (S)-2-amino-6-oxohexanoate + NAD(+) + H2O = L-2-aminoadipate + NADH + 2 H(+) [RHEA:12308]
Step 3 of 3: saccharopine dehydrogenase (NAD(+), L-lysine-forming) (EC 1.5.1.7). Genes: LYS1 (CcCBS67573_g10036, A0A507DIB9), LYS1 (CcCBS67573_g10034, A0A507DJ96)
  L-saccharopine + NAD(+) + H2O = L-lysine + 2-oxoglutarate + NADH + H(+) [RHEA:12440]
